Heme O biosynthesis in Chitinophaga ginsengisegetis

Class: Porphyrin-containing compound metabolism. Proteins placed by automatic annotation (unreviewed entries).

Sub-pathway: heme O from protoheme
Step 1 of 1: heme o synthase (EC 2.5.1.141). Genes: ctaB (SAMN05660461_4468, A0A1T5P7G5)
  heme b + (2E,6E)-farnesyl diphosphate + H2O = Fe(II)-heme o + diphosphate [RHEA:28070]
